# TGF-beta signaling pathway - Perognathus longimembris pacificus (Pacific pocket mouse)
KEGG pathway plop04350
Organism: Perognathus longimembris pacificus (Pacific pocket mouse) (Eukaryotes > Animals > Mammals > Rodents)
Genes are placed on KEGG's reference pathway by orthology. The organism may not use every step.
Class: Environmental Information Processing > Signal transduction

Interactions and regulation (reference wiring, genes placed by orthology)
- Bmp2/Bmp4/Bmp6 activates Bmpr1a/Bmpr1b/Acvr1.
- Bmpr1a/Bmpr1b/Acvr1 activates Smad1 group (Smad1, Smad5, Smad9, 125343989 [SMAD5]) by phosphorylation.
- Bmpr1a/Bmpr1b/Acvr1 binds Bmpr2/Acvr2a and the complex of Hjv + Neo1.
- Inhbb activates Bmpr1a/Bmpr1b/Acvr1.
- The complex of Smad4 + Smad1 group induces expression of Hamp.
- The complex of Fe3+ + 125342676 [TF]/125342680 [TF] activates Tfrc.
- Tfrc activates the complex of Tfr2 + Hfe.
- The complex of Tfr2 + Hfe binds Hjv.
- Fe3+ binds 125342676 [TF]/125342680 [TF].
- Neo1 binds Hjv.
- Rgma/Rgmb binds Bmpr1a/Bmpr1b/Acvr1.
- Smad1 group activates Smad4.
- Hfe binds Tfr2.
- Grem1/Grem2 inhibits Bmp2 group (Bmp2, Bmp4, Bmp5, Bmp6, Bmp7, Gdf5, Gdf6, Gdf7, Amh, 125354277 [BMP8]).
- Bmp2 group activates Bmpr2/Amhr2.
- Nbl1 inhibits Bmp2 group.
- Chrd inhibits Bmp2 group.
- Bmp2/Bmp4 activates Bmpr1a/Bmpr1b/Acvr1.
- Nog inhibits Bmp2 group.
- Bambi inhibits Bmpr1a/Bmpr1b/Acvr1.
- The complex of Smad4 + Smad1 group induces expression of Id1 group (Id1, Id2, Id3, Id4).
- Mapk3/Mapk1 inhibits Smad1 group and Smad2/Smad3.
- Smad2/Smad3 activates Smad4.
- Tmem53 inhibits Smad1 group.
- Lemd3 inhibits Smad1 group and Smad2/Smad3.
- Thbs1 inhibits Ltbp1.
- Ltbp1 inhibits Tgfb1/Tgfb2/Tgfb3.
- Tgfb1/Tgfb2/Tgfb3 activates Tgfbr2.
- Tgfbr2 activates Rhoa/125347858 [RHOA]/125367464 [RHOA] and Ppp2r1a group (Ppp2r1a, Ppp2r1b, Ppp2cb, Ppp2ca).
- Ppp2r1a group activates Rps6kb2/Rps6kb1 by dephosphorylation.
- Rhoa/125347858 [RHOA]/125367464 [RHOA] activates Rock1.
- Dcn inhibits Tgfb1/Tgfb2/Tgfb3.
- Ifng indirectly activates Smad6.
- Smad6 inhibits Smad2/Smad3 and Smad1 group.
- Smad6 binds Smurf2/Smurf1.
- Smurf2/Smurf1 inhibits the complex of Tgfbr2 + Tgfbr1.
- Tnf indirectly activates Smad6.
- Bambi inhibits Tgfbr1.
- Tgfbr1 activates Smad2/Smad3 by phosphorylation.
- Zfyve16/Zfyve9 dissociates from Smad2/Smad3.
- The complex of Smad4 + Smad2/Smad3 activates the complex of Tfdp1 + E2f4/E2f5 + Rbl1.
- The complex of Tfdp1 + E2f4/E2f5 + Rbl1 represses expression of Myc.
- Myc inhibits 125360741 [CDKN2B].
- The complex of Skp1 group (Skp1, 125343435 [SKP1], 125344038 [SKP1], 125348989 [SKP1], 125350017 [SKP1], 125351850 [SKP1], 125352329 [SKP1], 125360740 [SKP1], 125362013 [SKP1]) + Cul1 + Rbx1/125350718 [RBX1] inhibits Smad2/Smad3.
- Ski binds the complex of Ncor1 + Skil + Hdac1/Hdac2/125359756 [HDAC1_2] + Sin3a.
- The complex of Ski + Ncor1 + Skil + Hdac1/Hdac2/125359756 [HDAC1_2] + Sin3a inhibits Smad4.
- Fmod inhibits Tgfb1/Tgfb2/Tgfb3.
- Emp3 binds Tgfbr2.
- Lrrc32/Nrros activates Tgfb1/Tgfb2/Tgfb3 by binding.
- Tgif1/Tgif2 inhibits Smad2/Smad3.
- The complex of Sp1 + Crebbp/Ep300 induces expression of 125360741 [CDKN2B].
- Fst inhibits Inhba group (Inhba, Inhbb, Inhbc, Inhbe).
- Inhba group activates Acvr2a/Acvr2b.
- Inhba group inhibits Tgfb1/Tgfb2/Tgfb3 and Nodal.
- Nodal activates Acvr2a/Acvr2b.
- 125359622 [LEFTY]/125359704 [LEFTY] inhibits Tgfb1/Tgfb2/Tgfb3 and Nodal.
- Igsf1 inhibits Acvr1/Acvr1b.
- Acvr1/Acvr1b activates Smad2/Smad3 by phosphorylation.
- Bambi inhibits Acvr1/Acvr1b.
- Acvr1b/Acvr1c activates Smad2/Smad3 by phosphorylation.
- The complex of Smad4 + Smad2/Smad3 induces expression of Pitx2.

Genes
- Skp1 (125342178): S-phase kinase-associated protein 1 [K03094]
- 125343435: S-phase kinase-associated protein 1-like [K03094]
- 125344038: S-phase kinase-associated protein 1-like [K03094]
- 125348989: S-phase kinase-associated protein 1-like [K03094]
- 125350017: S-phase kinase-associated protein 1-like [K03094]
- 125351850: S-phase kinase-associated protein 1-like [K03094]
- 125352329: S-phase kinase-associated protein 1-like [K03094]
- 125360740: S-phase kinase-associated protein 1-like [K03094]
- 125362013: S-phase kinase-associated protein 1-like [K03094]
- Tnf (125352808): tumor necrosis factor [K03156]
- Cul1 (125347275): cullin-1 [K03347]
- Ppp2r1a (125339058): serine/threonine-protein phosphatase 2A 65 kDa regulatory subunit A alpha isoform [K03456]
- Ppp2r1b (125349569): serine/threonine-protein phosphatase 2A 65 kDa regulatory subunit A beta isoform [K03456]
- 125350718: E3 ubiquitin-protein ligase RBX1-like [K03868; EC 2.3.2.32]
- Rbx1 (125358037): E3 ubiquitin-protein ligase RBX1 [K03868; EC 2.3.2.32]
- Mapk3 (125340801): mitogen-activated protein kinase 3 [K04371; EC 2.7.11.24]
- Mapk1 (125349325): mitogen-activated protein kinase 1 [K04371; EC 2.7.11.24]
- Myc (125360808): myc proto-oncogene protein [K04377]
- Ppp2cb (125339471): serine/threonine-protein phosphatase 2A catalytic subunit beta isoform [K04382; EC 3.1.3.16]
- Ppp2ca (125342175): serine/threonine-protein phosphatase 2A catalytic subunit alpha isoform [K04382; EC 3.1.3.16]
- Tgfbr2 (125353128): TGF-beta receptor type-2 isoform X1 [K04388; EC 2.7.11.30]
- Crebbp (125340965): CREB-binding protein isoform X1 [K04498; EC 2.3.1.48]
- Ep300 (125357982): histone acetyltransferase p300 isoform X1 [K04498; EC 2.3.1.48]
- Smad2 (125364233): mothers against decapentaplegic homolog 2 [K04500]
- Smad4 (125364252): mothers against decapentaplegic homolog 4 isoform X1 [K04501]
- Rhoa (125342586): transforming protein RhoA [K04513]
- 125347858: transforming protein RhoA-like [K04513]
- 125367464: transforming protein RhoA-like [K04513]
- Rock1 (125364223): rho-associated protein kinase 1 isoform X1 [K04514; EC 2.7.11.39]
- Ncor1 (125366192): nuclear receptor corepressor 1 isoform X1 [K04650]
- Chrd (125352068): chordin [K04657]
- Nog (125365813): noggin [K04658]
- Dcn (125360429): decorin [K04660]
- Fst (125367695): follistatin [K04661]
- Bmp4 (125363324): bone morphogenetic protein 4 [K04662]
- Bmp5 (125352473): bone morphogenetic protein 5 [K04663]
- Gdf5 (125352365): growth differentiation factor 5 [K04664]
- Amh (125348470): anti-mullerian hormone [K04665]
- Nodal (125343337): nodal homolog [K04666]
- Inhba (125345748): inhibin beta A chain [K04667]
- 125359622: LOW QUALITY PROTEIN: left-right determination factor 2-like [K04668]
- 125359704: left-right determination factor 2-like isoform X1 [K04668]
- Acvr2a (125350695): activin receptor type-2A isoform X1 [K04670; EC 2.7.11.30]
- Bmpr2 (125350388): bone morphogenetic protein receptor type-2 isoform X1 [K04671; EC 2.7.11.30]
- Amhr2 (125348516): anti-mullerian hormone receptor type-2 [K04672; EC 2.7.11.30]
- Bmpr1a (125346539): bone morphogenetic protein receptor type-1A [K04673; EC 2.7.11.30]
- Tgfbr1 (125345915): TGF-beta receptor type-1 isoform X1 [K04674; EC 2.7.11.30]
- Acvr1 (125350651): activin receptor type-1 [K04675; EC 2.7.11.30]
- Smad1 (125341415): mothers against decapentaplegic homolog 1 [K04676]
- Smad6 (125340482): mothers against decapentaplegic homolog 6 [K04677]
- Smurf2 (125365259): E3 ubiquitin-protein ligase SMURF2 [K04678; EC 2.3.2.26]
- Smurf1 (125367010): E3 ubiquitin-protein ligase SMURF1 isoform X1 [K04678; EC 2.3.2.26]
- Zfyve16 (125340212): zinc finger FYVE domain-containing protein 16 isoform X1 [K04679]
- Zfyve9 (125355159): zinc finger FYVE domain-containing protein 9 isoform X1 [K04679]
- Id1 (125353352): DNA-binding protein inhibitor ID-1 [K04680]
- Rbl1 (125353433): retinoblastoma-like protein 1 isoform X1 [K04681]
- E2f4 (125358304): transcription factor E2F4 [K04682]
- E2f5 (125360869): transcription factor E2F5 isoform X1 [K04682]
- Tfdp1 (125348088): transcription factor Dp-1 isoform X1 [K04683]
- Sp1 (125364008): transcription factor Sp1 isoform X1 [K04684]
- 125360741: cyclin-dependent kinase inhibitor 2B [K04685]
- Pitx2 (125341552): pituitary homeobox 2 isoform X1 [K04686]
- Ifng (125347731): interferon gamma [K04687]
- Rps6kb2 (125361319): ribosomal protein S6 kinase beta-2 isoform X1 [K04688; EC 2.7.11.1]
- Rps6kb1 (125366566): ribosomal protein S6 kinase beta-1 isoform X1 [K04688; EC 2.7.11.1]
- Hdac1 (125354859): histone deacetylase 1 [K06067; EC 3.5.1.98]
- Hdac2 (125357200): histone deacetylase 2 isoform X1 [K06067; EC 3.5.1.98]
- 125359756: LOW QUALITY PROTEIN: histone deacetylase 2-like [K06067; EC 3.5.1.98]
- Tfrc (125351806): transferrin receptor protein 1 isoform X1 [K06503]
- Neo1 (125368223): neogenin [K06766]
- Fbn1 (125341006): fibrillin-1 isoform X1 [K06825]
- Rgmb (125339889): RGM domain family member B [K06847]
- Fmod (125359908): fibromodulin [K08121]
- Bambi (125367195): BMP and activin membrane-bound inhibitor [K10162]
- Sin3a (125368400): LOW QUALITY PROTEIN: paired amphipathic helix protein Sin3a [K11644]
- Tgfb1 (125338685): transforming growth factor beta-1 proprotein isoform X1 [K13375]
- Tgfb2 (125359114): transforming growth factor beta-2 proprotein isoform X1 [K13376]
- Tgfb3 (125363309): transforming growth factor beta-3 proprotein [K13377]
- Acvr1b (125364542): activin receptor type-1B [K13567; EC 2.7.11.30]
- Acvr1c (125350654): activin receptor type-1C isoform X1 [K13568; EC 2.7.11.30]
- Bmpr1b (125341654): bone morphogenetic protein receptor type-1B isoform X1 [K13578; EC 2.7.11.30]
- Acvr2b (125342448): activin receptor type-2B isoform X1 [K13596; EC 2.7.11.30]
- 125342676: serotransferrin-like [K14736]
- 125342680: inhibitor of carbonic anhydrase-like [K14736]
- Bmp6 (125353047): bone morphogenetic protein 6 [K16620]
- Bmp7 (125353762): bone morphogenetic protein 7 [K16621]
- 125354277: bone morphogenetic protein 8A-like isoform X1 [K16622]
- Smad5 (125341882): mothers against decapentaplegic homolog 5 [K16790]
- 125343989: mothers against decapentaplegic homolog 5-like isoform X1 [K16790]
- Smad9 (125348347): mothers against decapentaplegic homolog 9 isoform X1 [K16791]
- Thbs1 (125340576): thrombospondin-1 isoform X1 [K16857]
- Id2 (125356753): DNA-binding protein inhibitor ID-2 [K17693]
- Id3 (125354712): DNA-binding protein inhibitor ID-3 [K17694]
- Id4 (125352982): DNA-binding protein inhibitor ID-4 [K17695]
- Skil (125351987): ski-like protein [K18499]
- Tgif1 (125364052): homeobox protein TGIF1 isoform X1 [K19383]
- Lemd3 (125361659): inner nuclear membrane protein Man1 [K19410]
- Tgif2 (125353443): homeobox protein TGIF2 isoform X1 [K19553]
- Nbl1 (125354660): neuroblastoma suppressor of tumorigenicity 1 [K19558]
- Ltbp1 (125356573): latent-transforming growth factor beta-binding protein 1 isoform X1 [K19559]
- Gdf6 (125360683): growth differentiation factor 6 [K20012]
- Gdf7 (125356703): growth differentiation factor 7 [K20013]
- Bmp2 (125353272): bone morphogenetic protein 2 [K21283]
- Inhbb (125368397): inhibin beta B chain [K22687]
- Inhbc (125362380): inhibin beta C chain [K22688]
- Inhbe (125354296): inhibin beta E chain [K22689]
- Rgma (125368454): repulsive guidance molecule A [K23096]
- Hjv (125355521): hemojuvelin [K23100]
- Hamp (125338787): hepcidin [K23106]
- Grem1 (125340884): gremlin [K23318]
- Grem2 (125359744): gremlin [K23318]
- Thsd4 (125368222): thrombospondin type-1 domain-containing protein 4 [K23377]
- Smad3 (125341157): mothers against decapentaplegic homolog 3 [K23605]
- Tfr2 (125367661): transferrin receptor protein 2 [K23910]
- Igsf1 (125343476): immunoglobulin superfamily member 1 [K26168]
- Emp3 (125368278): epithelial membrane protein 3 [K26257]
- Lrrc32 (125362247): transforming growth factor beta activator LRRC32 [K26316]
- Nrros (125351827): transforming growth factor beta activator LRRC33 [K26317]
- Ski (125354479): Ski oncogene [K26503]
- Hfe (125352862): hereditary hemochromatosis protein [K26535]
- Tmem53 (125355057): transmembrane protein 53 [K28359]
